# Glycosphingolipid biosynthesis - lacto and neolacto series - Phalacrocorax carbo (great cormorant)
KEGG pathway pcao00601
Organism: Phalacrocorax carbo (great cormorant) (Eukaryotes > Animals > Birds > other Neoaves)
Genes are placed on KEGG's reference pathway by orthology. The organism may not use every step.
Class: Metabolism > Glycan biosynthesis and metabolism

## Glycosphingolipid biosynthesis, lacto-series, LacCer => Lc4Cer (module M00070, complete in this genome)
1) Lactosylceramide => Lc3Cer. UDP-N-acetyl-D-glucosamine + Lactosylceramide <=> UDP + Lc3Cer (R05971, EC 2.4.1.206). Catalysed by beta-1,3-N-acetylglucosaminyltransferase 5: B3GNT5 (104039867).
2) Lc3Cer => Lc4Cer. UDP-D-galactose + Lc3Cer <=> UDP + Lc4Cer (R06006, EC 2.4.1.86). Catalysed by beta-1,3-galactosyltransferase 5: B3GALT5 (104053015); beta-1,3-galactosyltransferase 1: B3GALT1 (104040492); beta-1,3-galactosyltransferase 2: B3GALT2 (104053358).

## Further reactions
- Lc3Cer => Paragloboside. UDP-D-galactose + Lc3Cer <=> UDP + Paragloboside (R05977, EC 2.4.1.275, 2.4.1.-). Catalysed by beta-1,4-galactosyltransferase 1: B4GALT1 (104052520); beta-1,4-galactosyltransferase 2: B4GALT2 (104043976); beta-1,4-galactosyltransferase 3: B4GALT3 (104053138); beta-1,4-galactosyltransferase 4: B4GALT4 (104053136).
- Lc4Cer => 3'-isoLM1. CMP-N-acetylneuraminate + Lc4Cer <=> CMP + 3'-isoLM1 (R06153, EC 2.4.3.6). Catalysed by beta-galactoside alpha-2,3-sialyltransferase (sialyltransferase 4C): ST3GAL4 (104045606).
- 3'-isoLM1 => Fuc-3'-isoLM1. GDP-L-fucose + 3'-isoLM1 <=> GDP + Fuc-3'-isoLM1 (R06165, EC 2.4.1.65). Catalysed by galactoside 3(4)-fucosyltransferase 3: 104052442.
- Lc4Cer => Fuc-Lc4Cer. GDP-L-fucose + Lc4Cer <=> GDP + Fuc-Lc4Cer (R06155, EC 2.4.1.65). Catalysed by galactoside 3(4)-fucosyltransferase 3: 104052442.
- IV2Fuc-Lc4Cer => IV2Fuc,III4Fuc-Lc4Cer. GDP-L-fucose + IV2Fuc-Lc4Cer <=> GDP + IV2Fuc,III4Fuc-Lc4Cer (R06163, EC 2.4.1.65). Catalysed by galactoside 3(4)-fucosyltransferase 3: 104052442.
- Type IA glycolipid => ALeb glycolipid. GDP-L-fucose + Type IA glycolipid <=> GDP + ALeb glycolipid (R06162, EC 2.4.1.65). Catalysed by galactoside 3(4)-fucosyltransferase 3: 104052442.
- Type IB glycolipid => BLeb glycolipid. GDP-L-fucose + Type IB glycolipid <=> GDP + BLeb glycolipid (R06164, EC 2.4.1.65). Catalysed by galactoside 3(4)-fucosyltransferase 3: 104052442.
- Paragloboside => nLc5Cer. UDP-N-acetyl-D-glucosamine + Paragloboside <=> UDP + nLc5Cer (R05975, EC 2.4.1.149). Catalysed by N-acetyllactosaminide beta-1,3-N-acetylglucosaminyltransferase: B3GNT2 (104044953); beta-1,3-N-acetylglucosaminyltransferase 4: B3GNT4 (104041276).
- nLc5Cer => nLc6Cer. UDP-D-galactose + nLc5Cer <=> UDP + nLc6Cer (R06033, EC 2.4.1.-). Catalysed by beta-1,4-galactosyltransferase 1: B4GALT1; beta-1,4-galactosyltransferase 3: B4GALT3; beta-1,4-galactosyltransferase 4: B4GALT4.
- nLc6Cer => nLc7Cer. UDP-N-acetyl-D-glucosamine + nLc6Cer <=> UDP + nLc7Cer (R05974, EC 2.4.1.149). Catalysed by N-acetyllactosaminide beta-1,3-N-acetylglucosaminyltransferase: B3GNT2.
- VI2Fuc-nLc6 => (Gal)3 (Glc)1 (GlcNAc)2 (LFuc)2 (Cer)1. GDP-L-fucose + VI2Fuc-nLc6 <=> GDP + G00081 (R06076, EC 2.4.1.152, 2.4.1.65). Catalysed by galactoside 3(4)-fucosyltransferase 3: 104052442; 4-galactosyl-N-acetylglucosaminide 3-alpha-L-fucosyltransferase: FUT9 (104042174).
- (Gal)3 (Glc)1 (GlcNAc)2 (LFuc)2 (Cer)1 => Trifucosyl Lewis y. GDP-L-fucose + G00081 <=> GDP + Trifucosyl Lewis y (R06227, EC 2.4.1.152, 2.4.1.65). Catalysed by galactoside 3(4)-fucosyltransferase 3: 104052442; 4-galactosyl-N-acetylglucosaminide 3-alpha-L-fucosyltransferase: FUT9.
- nLc6Cer => VI3NeuAc-nLc6Cer. CMP-N-acetylneuraminate + nLc6Cer <=> CMP + VI3NeuAc-nLc6Cer (R06037, EC 2.4.3.6). Catalysed by N-acetyllactosaminide alpha-2,3-sialyltransferase (sialyltransferase 10): ST3GAL6 (104043886).
- nLc6Cer => V3Fuc-nLc6Cer. GDP-L-fucose + nLc6Cer <=> GDP + V3Fuc-nLc6Cer (R06038, EC 2.4.1.152, 2.4.1.65). Catalysed by galactoside 3(4)-fucosyltransferase 3: 104052442; 4-galactosyl-N-acetylglucosaminide 3-alpha-L-fucosyltransferase: FUT9.
- V3Fuc-nLc6Cer => V3Fuc,III3Fuc-nLc6Cer. GDP-L-fucose + V3Fuc-nLc6Cer <=> GDP + V3Fuc,III3Fuc-nLc6Cer (R06221, EC 2.4.1.152, 2.4.1.65). Catalysed by galactoside 3(4)-fucosyltransferase 3: 104052442; 4-galactosyl-N-acetylglucosaminide 3-alpha-L-fucosyltransferase: FUT9.
- nLc6Cer => III3Fuc-nLc6Cer. GDP-L-fucose + nLc6Cer <=> GDP + III3Fuc-nLc6Cer (R06230, EC 2.4.1.152, 2.4.1.65). Catalysed by galactoside 3(4)-fucosyltransferase 3: 104052442; 4-galactosyl-N-acetylglucosaminide 3-alpha-L-fucosyltransferase: FUT9.
- Type II B antigen => III3,IV2Fuca,IV3Gala-nLc4-Cer. Type II B antigen + GDP-L-fucose <=> III3,IV2Fuca,IV3Gala-nLc4-Cer + GDP (R13174, EC 2.4.1.65). Catalysed by galactoside 3(4)-fucosyltransferase 3: 104052442.
- IV2Fuc-nLc4Cer => III3,IV2Fuc-nLc4Cer. GDP-L-fucose + IV2Fuc-nLc4Cer <=> GDP + III3,IV2Fuc-nLc4Cer (R06095, EC 2.4.1.152, 2.4.1.65). Catalysed by galactoside 3(4)-fucosyltransferase 3: 104052442; 4-galactosyl-N-acetylglucosaminide 3-alpha-L-fucosyltransferase: FUT9.
- Type II A antigen => III3,IV2Fuca,IV3GalNAca-nLc4-Cer. Type II A antigen + GDP-L-fucose <=> III3,IV2Fuca,IV3GalNAca-nLc4-Cer + GDP (R13173, EC 2.4.1.65). Catalysed by galactoside 3(4)-fucosyltransferase 3: 104052442.
- Paragloboside => III3Fuc-nLc4Cer. GDP-L-fucose + Paragloboside <=> GDP + III3Fuc-nLc4Cer (R06025, EC 2.4.1.152, 2.4.1.65). Catalysed by galactoside 3(4)-fucosyltransferase 3: 104052442; 4-galactosyl-N-acetylglucosaminide 3-alpha-L-fucosyltransferase: FUT9.
- Paragloboside => Sialyl-3-paragloboside. CMP-N-acetylneuraminate + Paragloboside <=> CMP + Sialyl-3-paragloboside (R06026, EC 2.4.3.6). Catalysed by N-acetyllactosaminide alpha-2,3-sialyltransferase (sialyltransferase 10): ST3GAL6.
- Sialyl-3-paragloboside => 3',8'-LD1. CMP-N-acetylneuraminate + Sialyl-3-paragloboside <=> CMP + 3',8'-LD1 (R06032, EC 2.4.3.8). Catalysed by alpha-N-acetylneuraminate alpha-2,8-sialyltransferase (sialyltransferase 8A): ST8SIA1 (104043589).
- Sialyl-3-paragloboside => IV3NeuAc,III3Fuc-nLc4Cer. GDP-L-fucose + Sialyl-3-paragloboside <=> GDP + IV3NeuAc,III3Fuc-nLc4Cer (R06075, EC 2.4.1.65, 2.4.1.-). Catalysed by galactoside 3(4)-fucosyltransferase 3: 104052442; galactoside alpha-1,3-fucosyltransferase 7: FUT7 (104045359).
- Paragloboside => IV4Gala-nLc4-Cer. UDP-D-galactose + Paragloboside <=> UDP + IV4Gala-nLc4-Cer (R11375, EC 2.4.1.228). Catalysed by lactosylceramide 4-alpha-galactosyltransferase: A4GALT (104040701), 104052768.
- Paragloboside => PX2. UDP-N-acetyl-D-galactosamine + Paragloboside <=> UDP + PX2 (R11378, EC 2.4.1.79). Catalysed by galactosylgalactosylglucosylceramide beta-D-acetylgalactosaminyltransferase: B3GALNT1 (104047083).
- nLc8Cer => (Gal)4 (Glc)1 (GlcNAc)3 (LFuc)1 (Cer)1. GDP-L-fucose + nLc8Cer <=> GDP + G00084 (R06039, EC 2.4.1.152, 2.4.1.65). Catalysed by galactoside 3(4)-fucosyltransferase 3: 104052442; 4-galactosyl-N-acetylglucosaminide 3-alpha-L-fucosyltransferase: FUT9.
- (Gal)4 (Glc)1 (GlcNAc)3 (LFuc)1 (Cer)1 => (Gal)4 (Glc)1 (GlcNAc)3 (LFuc)2 (Cer)1. GDP-L-fucose + G00084 <=> GDP + G00085 (R06222, EC 2.4.1.152, 2.4.1.65). Catalysed by galactoside 3(4)-fucosyltransferase 3: 104052442; 4-galactosyl-N-acetylglucosaminide 3-alpha-L-fucosyltransferase: FUT9.
- (Gal)4 (Glc)1 (GlcNAc)3 (LFuc)2 (Cer)1 => (Gal)4 (Glc)1 (GlcNAc)3 (LFuc)3 (Cer)1. GDP-L-fucose + G00085 <=> GDP + G00086 (R06224, EC 2.4.1.152, 2.4.1.65). Catalysed by galactoside 3(4)-fucosyltransferase 3: 104052442; 4-galactosyl-N-acetylglucosaminide 3-alpha-L-fucosyltransferase: FUT9.

## Modules complete in this genome
- Glycosphingolipid biosynthesis, lacto-series, LacCer => Lc4Cer (M00070)
- Glycosphingolipid biosynthesis, neolacto-series, LacCer => nLc4Cer (M00071)
